Coenzyme metabolism > molybdenum cofactor biosynthesis > modification > molybdopterin sulfurase (ABA3)
Anthoceros agrestis, MapMan bin assignment (PLAZA 5.0)

Identifier: 7.1.4.1
Parent bin: Coenzyme metabolism > molybdenum cofactor biosynthesis > modification

Genes assigned to this bin (1):
- AagrBONN_evm.TU.Sc2ySwM_344.1621
